L-arginine biosynthesis in Paraburkholderia sprentiae WSM5005

Class: Amino-acid biosynthesis. Proteins placed by automatic annotation (unreviewed entries).

Sub-pathway: N(2)-acetyl-L-ornithine from L-glutamate
Step 1 of 4: amino-acid N-acetyltransferase (EC 2.3.1.1). Genes: argA (BJG93_02770, A0A1I9YDQ0)
  L-glutamate + acetyl-CoA = N-acetyl-L-glutamate + CoA + H(+) [RHEA:24292]
Step 1 of 4: amino-acid N-acetyltransferase (EC 2.3.1.1); glutamate N-acetyltransferase (EC 2.3.1.35). Genes: argJ (BJG93_15050, A0A1I9YJT1)
  L-glutamate + acetyl-CoA = N-acetyl-L-glutamate + CoA + H(+) [RHEA:24292]
  N(2)-acetyl-L-ornithine + L-glutamate = N-acetyl-L-glutamate + L-ornithine [RHEA:15349]
Step 2 of 4: acetylglutamate kinase (EC 2.7.2.8). Genes: argB (BJG93_12260, A0A1I9YIF2)
  N-acetyl-L-glutamate + ATP = N-acetyl-L-glutamyl 5-phosphate + ADP [RHEA:14629]
Step 3 of 4: N-acetyl-gamma-glutamyl-phosphate reductase (EC 1.2.1.38). Genes: argC (BJG93_13785, A0A1I9YJ69)
  N-acetyl-L-glutamate 5-semialdehyde + phosphate + NADP(+) = N-acetyl-L-glutamyl 5-phosphate + NADPH + H(+) [RHEA:21588]
Step 4 of 4: acetylornithine transaminase (EC 2.6.1.11). Genes: argD (BJG93_00240, A0A1I9YCG9), argD (BJG93_07125, A0A1I9YFU7)
  N(2)-acetyl-L-ornithine + 2-oxoglutarate = N-acetyl-L-glutamate 5-semialdehyde + L-glutamate [RHEA:18049]

Sub-pathway: carbamoyl phosphate from bicarbonate
Step 1 of 1: carbamoyl-phosphate synthase (glutamine-hydrolyzing) (EC 6.3.5.5). Genes: carA (BJG93_01855, A0A1I9YD96)
  hydrogencarbonate + L-glutamine + 2 ATP + H2O = carbamoyl phosphate + L-glutamate + 2 ADP + phosphate + 2 H(+) [RHEA:18633]
  L-glutamine + H2O = L-glutamate + NH4(+) [RHEA:15889]
Step 1 of 1: carbamoyl-phosphate synthase (glutamine-hydrolyzing) (EC 6.3.5.5); carbamoyl-phosphate synthase (ammonia) (EC 6.3.4.16). Genes: carB (BJG93_01860, A0A1I9YD97)
  hydrogencarbonate + L-glutamine + 2 ATP + H2O = carbamoyl phosphate + L-glutamate + 2 ADP + phosphate + 2 H(+) [RHEA:18633]
  hydrogencarbonate + NH4(+) + 2 ATP = carbamoyl phosphate + 2 ADP + phosphate + 2 H(+) [RHEA:18029]

Sub-pathway: L-arginine from L-ornithine and carbamoyl phosphate
Step 1 of 3: ornithine carbamoyltransferase (EC 2.1.3.3). Genes: argF (BJG93_16295, A0A1I9YKE7)
  carbamoyl phosphate + L-ornithine = L-citrulline + phosphate + H(+) [RHEA:19513]
Step 2 of 3: argininosuccinate synthase (EC 6.3.4.5). Genes: argG (BJG93_04375, A0A1I9YEH3)
  L-citrulline + L-aspartate + ATP = 2-(N(omega)-L-arginino)succinate + AMP + diphosphate + H(+) [RHEA:10932]
Step 3 of 3: argininosuccinate lyase (EC 4.3.2.1). Genes: argH (BJG93_08880, A0A1I9YGP9)
  2-(N(omega)-L-arginino)succinate = fumarate + L-arginine [RHEA:24020]
